Organism: Flavobacterium franklandianum. Proteins placed by automatic annotation (unreviewed entries).

Sub-pathway: IMP from 5-formamido-1-(5-phospho-D-ribosyl)imidazole-4-carboxamide
Step 1 of 1: IMP cyclohydrolase (EC 3.5.4.10); phosphoribosylaminoimidazolecarboxamide formyltransferase (EC 2.1.2.3). Genes: purH (FNW17_08885, A0A553CKU7)
  IMP + H2O = 5-formamido-1-(5-phospho-D-ribosyl)imidazole-4-carboxamide [RHEA:18445]
  (6R)-10-formyltetrahydrofolate + 5-amino-1-(5-phospho-beta-D-ribosyl)imidazole-4-carboxamide = 5-formamido-1-(5-phospho-D-ribosyl)imidazole-4-carboxamide + (6S)-5,6,7,8-tetrahydrofolate [RHEA:22192]

Sub-pathway: N(1)-(5-phospho-D-ribosyl)glycinamide from 5-phospho-alpha-D-ribose 1-diphosphate
Step 2 of 2: phosphoribosylamine--glycine ligase (EC 6.3.4.13). Genes: purD (FNW17_00785, A0A553CTJ5)
  5-phospho-beta-D-ribosylamine + glycine + ATP = N(1)-(5-phospho-beta-D-ribosyl)glycinamide + ADP + phosphate + H(+) [RHEA:17453]

Sub-pathway: N(2)-formyl-N(1)-(5-phospho-D-ribosyl)glycinamide from N(1)-(5-phospho-D-ribosyl)glycinamide (10-formyl THF route)
Step 1 of 1: phosphoribosylglycinamide formyltransferase 1 (EC 2.1.2.2). Genes: purN (FNW17_01480, A0A553CTU4)
  N(1)-(5-phospho-beta-D-ribosyl)glycinamide + (6R)-10-formyltetrahydrofolate = N(2)-formyl-N(1)-(5-phospho-beta-D-ribosyl)glycinamide + (6S)-5,6,7,8-tetrahydrofolate + H(+) [RHEA:15053]

Sub-pathway: 5-amino-1-(5-phospho-D-ribosyl)imidazole from N(2)-formyl-N(1)-(5-phospho-D-ribosyl)glycinamide
Step 1 of 2: phosphoribosylformylglycinamidine synthase (EC 6.3.5.3). Genes: purL (FNW17_11930, A0A553C829)
  N(2)-formyl-N(1)-(5-phospho-beta-D-ribosyl)glycinamide + L-glutamine + ATP + H2O = 2-formamido-N(1)-(5-O-phospho-beta-D-ribosyl)acetamidine + L-glutamate + ADP + phosphate + H(+) [RHEA:17129]
Step 2 of 2: phosphoribosylformylglycinamidine cyclo-ligase (EC 6.3.3.1). Genes: FNW17_10120 (A0A553CJQ1)
  2-formamido-N(1)-(5-O-phospho-beta-D-ribosyl)acetamidine + ATP = 5-amino-1-(5-phospho-beta-D-ribosyl)imidazole + ADP + phosphate + H(+) [RHEA:23032]

Sub-pathway: 5-amino-1-(5-phospho-D-ribosyl)imidazole-4-carboxylate from 5-amino-1-(5-phospho-D-ribosyl)imidazole (N5-CAIR route)
Step 1 of 2: 5-(carboxyamino)imidazole ribonucleotide synthase (EC 6.3.4.18). Genes: purK (FNW17_03785, A0A553CQS9)
  5-amino-1-(5-phospho-beta-D-ribosyl)imidazole + hydrogencarbonate + ATP = 5-carboxyamino-1-(5-phospho-D-ribosyl)imidazole + ADP + phosphate + 2 H(+) [RHEA:19317]
Step 2 of 2: 5-(carboxyamino)imidazole ribonucleotide mutase (EC 5.4.99.18). Genes: purE (FNW17_03780, A0A553CR23)
  5-carboxyamino-1-(5-phospho-D-ribosyl)imidazole + H(+) = 5-amino-1-(5-phospho-D-ribosyl)imidazole-4-carboxylate [RHEA:13193]

Sub-pathway: 5-amino-1-(5-phospho-D-ribosyl)imidazole-4-carboxamide from 5-amino-1-(5-phospho-D-ribosyl)imidazole-4-carboxylate
Step 1 of 2: phosphoribosylaminoimidazolesuccinocarboxamide synthase (EC 6.3.2.6). Genes: purC (FNW17_14025, A0A553C7G5)
  5-amino-1-(5-phospho-D-ribosyl)imidazole-4-carboxylate + L-aspartate + ATP = (2S)-2-[5-amino-1-(5-phospho-beta-D-ribosyl)imidazole-4-carboxamido]succinate + ADP + phosphate + 2 H(+) [RHEA:22628]
Step 2 of 2: adenylosuccinate lyase (EC 4.3.2.2). Genes: purB (FNW17_10250, A0A553CJT0)
  (2S)-2-[5-amino-1-(5-phospho-beta-D-ribosyl)imidazole-4-carboxamido]succinate = 5-amino-1-(5-phospho-beta-D-ribosyl)imidazole-4-carboxamide + fumarate [RHEA:23920]
  N(6)-(1,2-dicarboxyethyl)-AMP = fumarate + AMP [RHEA:16853]

Sub-pathway: formate from 10-formyl-5,6,7,8-tetrahydrofolate
Step 1 of 1: formyltetrahydrofolate deformylase (EC 3.5.1.10). Genes: purU (FNW17_10080, A0A553CJP7)
  (6R)-10-formyltetrahydrofolate + H2O = (6S)-5,6,7,8-tetrahydrofolate + formate + H(+) [RHEA:19833]

Pathway: IMP biosynthesis via de novo pathway (purine metabolism) in Flavobacterium franklandianum.
